280871.6 (emmamglass/ProbioticsAndWomensHealth): Styrene degradation
Organism: Mycolicibacterium llatzerense
6 reactions and 14 genes.
The model file names no subsystems; reactions are grouped by the subsystem or pathway that their identifiers have in BiGG, VMH, KEGG or MetaCyc, so a group may be only a fragment of its pathway.
The model names genes by KEGG entries, such as shy:SHJG_0832. These are probably homologs, not this organism's own genes.

1. 2-phenylacetamide hydro-lyase (nitrile-forming), EC 4.2.1.84
   Benzyl cyanide + H2O <-> 2-Phenylacetamide  (cytosol)
   Genes: shy:SHJG_0832 or phr:C6569_03210

2. Nitrile hydratase, EC 4.2.1.84
   Vinyl cyanide + H2O <-> Acrylamide  (cytosol)
   Genes: shy:SHJG_0832 or phr:C6569_03210

3. Acrylamidase, EC 3.5.1.4
   H2O + Acrylamide -> Acrylate + NH3  (cytosol)
   Genes: fbt:D770_25305 or lagg:B0E33_10030 or mhas:MHAS_02538 or mphl:MPHLCCUG_03463 or mrh:MycrhN_1728 or msa:Mycsm_04812 or nah:F5544_36215

4. rxn03799, EC 2.8.3.12
   Acetyl-CoA + Acrylate <-> Acetate + Acrylyl-CoA  (cytosol)
   Genes: sini:GT972_08450 or mgo:AFA91_10780

5. rxn03704, EC 1.13.11.2
   3-Vinylcatechol + O2 -> H+ + 2-Hydroxy-6-oxoocta-2,4,7-trienoate  (cytosol)
   Genes: amd:AMED_7313

6. 2-Hydroxy-6-oxoocta-2,4,7-trienoate formylhydrolase, EC 3.7.1.9
   2-Hydroxy-6-oxoocta-2,4,7-trienoate + H2O -> H+ + Acrylate + Oxopent-4-enoate  (cytosol)
   Genes: hch:HCH_03715 or fla:SY85_23985